Organism: Citrus clementina
Source: MapMan bin assignment (PLAZA 5.0)

Genes assigned to this bin (1):
- LOC18032398 (DEAD-box ATP-dependent RNA helicase 21)

MapMan bin: RNA processing > pre-mRNA splicing > spliceosome assembly and disassembly > RNA helicase activities > RNA helicase (Prp28)
Identifier: 16.2.7.1.3
Parent bin: RNA processing > pre-mRNA splicing > spliceosome assembly and disassembly > RNA helicase activities
